One subsystem of EMBL GEMs Bacillus psychrosaccharolyticus ATCC 23296, a genome-scale metabolic model of Bacillus psychrosaccharolyticus ATCC 23296: 4 reactions and 9 genes.
The model file names no subsystems; reactions are grouped by the subsystem or pathway that their identifiers have in BiGG, VMH, KEGG or MetaCyc, so a group may be only a fragment of its pathway.

1. FMN reductase  NADPH dependent
   FMN + H+ + NADPH -> NADP+ + Flavin mononucleotide reduced  (cytosol)
   Genes: WP_040372637.1

2. Menaquinol oxidase  71 protons
   2 H+ [cytosol] + 0.5 O2 [cytosol] + Menaquinol 7 [cytosol] -> H2O [cytosol] + 2 H+ [extracellular space] + Menaquinone 7 [cytosol]
   Genes: WP_040373084.1 and WP_040373085.1

3. NADH dehydrogenase  Menaquinone 7  no proton
   H+ + NADH + Menaquinone 7 -> NAD+ + Menaquinol 7  (cytosol)
   Genes: WP_040374169.1 or WP_040374900.1

4. Menauinol oxidase  72 protons
   4 H+ [cytosol] + 0.5 O2 [cytosol] + Menaquinol 7 [cytosol] -> H2O [cytosol] + 4 H+ [extracellular space] + Menaquinone 7 [cytosol]
   Genes: WP_040373507.1 and WP_040373650.1 and WP_040373651.1 and WP_040373652.1

Subsystem: Membrane bioenergetics